RNA processing > organelle machinery > pre-mRNA splicing > plastidial RNA splicing > splicing factor (OTP70)
Coffea canephora, MapMan bin assignment (PLAZA 5.0)

Identifier: 16.11.4.1.5
Parent bin: RNA processing > organelle machinery > pre-mRNA splicing > plastidial RNA splicing

Genes assigned to this bin (1):
- Cc02_g04090
